Asparagine biosynthesis in Edwardsiella ictaluri 93-146

Genome GCF_000022885.2 (Gammaproteobacteria); 2 of 2 orthologous groups present.

- AsnA, Asparagine synthetase A (COG2502; EC 6.3.1.1): NT01EI_RS17120 (WP_015873041.1, 330 aa)
  L-aspartate + NH4(+) + ATP = L-asparagine + AMP + diphosphate + H(+)
- AsnB, Asparagine synthetase B (glutamine-hydrolyzing) (COG0367; EC 6.3.5.4): NT01EI_RS12720 (WP_015872168.1, 553 aa)
  L-aspartate + L-glutamine + ATP + H2O = L-asparagine + L-glutamate + AMP + diphosphate + H(+)
